Ubiquitin mediated proteolysis - Chiloscyllium punctatum (brownbanded bambooshark)
KEGG pathway cpun04120
Organism: Chiloscyllium punctatum (brownbanded bambooshark) (Eukaryotes > Animals > other Vertebrates > Cartilaginous fishes)
The steps and any description are KEGG's general ones. This genome's genes are matched to them by orthology.
Class: Genetic Information Processing > Folding, sorting and degradation

Protein ubiquitination plays an important role in eukaryotic cellular processes. It mainly functions as a signal for 26S proteasome dependent protein degradation. The addition of ubiquitin to proteins being degraded is performed by a reaction cascade consisting of three enzymes, named E1 (ubiquitin activating enzyme), E2 (ubiquitin conjugating enzyme), and E3 (ubiquitin ligase). Each E3 has specificity to its substrate, or proteins to be targeted by ubiquitination. Many E3s are discovered in eukaryotes and they are classified into four types: HECT type, U-box type, single RING-finger type, and multi-subunit RING-finger type. Multi-subunit RING-finger E3s are exemplified by cullin-Rbx E3s and APC/C. They consist of a RING-finger-containing subunit (RBX1 or RBX2) that functions to bind E2s, a scaffold-like cullin molecule, adaptor proteins, and a target recognizing subunit that binds substrates.

Genes
ube2r2 (140479020): ubiquitin-conjugating enzyme E2 R [K02207; EC 2.3.2.23]
140494824: ubiquitin-conjugating enzyme E2 R [K02207; EC 2.3.2.23]
uba52 (140494831): ubiquitin-large subunit ribosomal protein L40e [K02927]
rps27a (140483042): ubiquitin-small subunit ribosomal protein S27Ae [K02977]
140485612: S-phase kinase-associated protein 1 [K03094]
skp1 (140492020): S-phase kinase-associated protein 1 [K03094]
traf6 (140493402): TNF receptor-associated factor 6 [K03175; EC 2.3.2.27]
uba1 (140483621): ubiquitin-activating enzyme E1 [K03178; EC 6.2.1.45]
140480593: cullin 1 [K03347]
anapc1 (140457736): anaphase-promoting complex subunit 1 [K03348]
anapc2 (140469616): anaphase-promoting complex subunit 2 [K03349]
cdc27 (140465924): anaphase-promoting complex subunit 3 [K03350]
anapc5 (140487982): anaphase-promoting complex subunit 5 [K03352]
cdc16 (140481611): anaphase-promoting complex subunit 6 [K03353]
anapc7 (140487988): anaphase-promoting complex subunit 7 [K03354]
cdc23 (140492253): anaphase-promoting complex subunit 8 [K03355]
anapc10 (140477455): anaphase-promoting complex subunit 10 [K03357]
anapc11 (140464020): anaphase-promoting complex subunit 11 [K03358]
cdc26 (140469652): anaphase-promoting complex subunit 12 [K03359]
140477585: cell division cycle 20, cofactor of APC complex [K03363]
cdc20 (140480026): cell division cycle 20, cofactor of APC complex [K03363]
140479934: cell division cycle 20-like protein 1, cofactor of APC complex [K03364]
fzr1a (140494642): cell division cycle 20-like protein 1, cofactor of APC complex [K03364]
rbx1 (140489221): E3 ubiquitin-protein ligase RBX1 [K03868; EC 2.3.2.32]
cul3b (140479003): cullin 3 [K03869]
cul2 (140480772): cullin 2 [K03870]
vhll (140457872): von Hippel-Lindau disease tumor supressor [K03871]
vhl (140483898): von Hippel-Lindau disease tumor supressor [K03871]
140477454: elongin-C [K03872]
skp2 (140493787): F-box and leucine-rich repeat protein 1 (S-phase kinase-associated protein 2) [K03875]
siah1 (140496475): E3 ubiquitin-protein ligase SIAH1 [K04506; EC 2.3.2.27]
140488087: ubiquitin-conjugating enzyme E2 L3 [K04552; EC 2.3.2.23]
ube2j2 (140487060): ubiquitin-conjugating enzyme E2 J2 [K04554; EC 2.3.2.23]
ube2g2 (140481887): ubiquitin-conjugating enzyme E2 G2 [K04555; EC 2.3.2.23]
prkn (140483172): parkin [K04556; EC 2.3.2.31]
ube2kb (140475821): ubiquitin-conjugating enzyme (huntingtin interacting protein 2) [K04649; EC 2.3.2.23]
smurf2 (140464111): E3 ubiquitin ligase SMURF1/2 [K04678; EC 2.3.2.26]
smurf1 (140464360): E3 ubiquitin ligase SMURF1/2 [K04678; EC 2.3.2.26]
socs1a (140464776): suppressor of cytokine signaling 1 [K04694]
140489251: suppressor of cytokine signaling 1 [K04694]
socs3b (140464060): suppressor of cytokine signaling 3 [K04696]
140469051: E3 SUMO-protein ligase PIAS1-like isoform X1 [K04706; EC 2.3.2.-]
cbl (140494249): E3 ubiquitin-protein ligase CBL [K04707; EC 2.3.2.27]
140495962: E3 ubiquitin-protein ligase XIAP [K04725; EC 2.3.2.27]
wwp2 (140496363): NEDD4-like E3 ubiquitin-protein ligase WWP2 [K05630; EC 2.3.2.26]
140462869: E3 ubiquitin-protein ligase Itchy [K05632; EC 2.3.2.26]
140477078: NEDD4-like E3 ubiquitin-protein ligase WWP1 [K05633; EC 2.3.2.26]
mdm2 (140458016): E3 ubiquitin-protein ligase Mdm2 [K06643; EC 2.3.2.27]
ube2c (140463134): ubiquitin-conjugating enzyme E2 C [K06688; EC 2.3.2.23]
140459621: Rho-related BTB domain-containing protein 1/2 [K07868]
rhobtb1 (140463635): Rho-related BTB domain-containing protein 1/2 [K07868]
140481781: Rho-related BTB domain-containing protein 1/2 [K07868]
140485990: midline 1 [K08285; EC 2.3.2.27]
stub1 (140464673): STIP1 homology and U-box containing protein 1 [K09561; EC 2.3.2.27]
140487256: F-box protein 2 [K10099]
cop1 (140479559): E3 ubiquitin-protein ligase RFWD2 [K10143; EC 2.3.2.27]
rchy1 (140485549): RING finger and CHY zinc finger domain-containing protein 1 [K10144; EC 2.3.2.27]
fbxw8 (140487906): F-box and WD-40 domain protein 8 [K10264]
det1 (140468985): de-etiolated-1 [K10571]
ube2g1b (140487990): ubiquitin-conjugating enzyme E2 G1 [K10575; EC 2.3.2.23]
ube2g1a (140491315): ubiquitin-conjugating enzyme E2 G1 [K10575; EC 2.3.2.23]
ube2h (140466968): ubiquitin-conjugating enzyme E2 H [K10576; EC 2.3.2.23]
ube2j1 (140459033): ubiquitin-conjugating enzyme E2 J1 [K10578; EC 2.3.2.23]
ube2m (140489355): ubiquitin-conjugating enzyme E2 M [K10579; EC 2.3.2.34]
ube2na (140466758): ubiquitin-conjugating enzyme E2 N [K10580; EC 2.3.2.23]
ube2o (140464191): ubiquitin-conjugating enzyme E2 O [K10581; EC 2.3.2.24]
140453936: ubiquitin-conjugating enzyme E2 Q [K10582; EC 2.3.2.23]
ube2ql1 (140480371): ubiquitin-conjugating enzyme E2 Q [K10582; EC 2.3.2.23]
ube2z (140465680): ubiquitin-conjugating enzyme E2 Z [K10585; EC 2.3.2.23]
birc6 (140482834): baculoviral IAP repeat-containing protein 6 (apollon) [K10586; EC 2.3.2.23]
140476354: ubiquitin-protein ligase E3 A [K10587; EC 2.3.2.26]
ube3a (140481193): ubiquitin-protein ligase E3 A [K10587; EC 2.3.2.26]
ube3b (140488112): ubiquitin-protein ligase E3 B [K10588; EC 2.3.2.26]
ube3c (140480800): ubiquitin-protein ligase E3 C [K10589; EC 2.3.2.26]
trip12 (140478676): E3 ubiquitin-protein ligase TRIP12 [K10590; EC 2.3.2.26]
nedd4a (140468900): E3 ubiquitin-protein ligase NEDD4 [K10591; EC 2.3.2.26]
huwe1 (140470095): E3 ubiquitin-protein ligase HUWE1 [K10592; EC 2.3.2.26]
ubr5 (140477219): E3 ubiquitin-protein ligase EDD1 [K10593; EC 2.3.2.26]
herc2 (140481185): E3 ubiquitin-protein ligase HERC2 [K10595; EC 2.3.2.26]
ube4b (140486922): ubiquitin conjugation factor E4 B [K10597; EC 2.3.2.27]
ppil2 (140487825): peptidyl-prolyl cis-trans isomerase-like 2 [K10598; EC 5.2.1.8]
ubox5 (140481041): U-box domain-containing protein 5 [K10600; EC 2.3.2.27]
syvn1 (140457109): E3 ubiquitin-protein ligase synoviolin [K10601; EC 2.3.2.27]
140465057: E3 ubiquitin-protein ligase NHLRC1 [K10602; EC 2.3.2.27]
aire (140478435): autoimmune regulator [K10603]
140464418: E3 ubiquitin-protein ligase MGRN1 [K10604; EC 2.3.2.27]
fancl (140483061): E3 ubiquitin-protein ligase FANCL [K10606; EC 2.3.2.27]
trim32 (140469699): tripartite motif-containing protein 32 [K10607; EC 2.3.2.27]
trim37 (140491582): tripartite motif-containing protein 37 [K10608; EC 2.3.2.27]
140486086: cullin 4 [K10609]
cul4b (140495931): cullin 4 [K10609]
ddb1 (140493546): DNA damage-binding protein 1 [K10610]
140481378: cullin 5 [K10612]
sae1 (140454630): ubiquitin-like 1-activating enzyme E1 A [K10684; EC 6.2.1.45]
uba2 (140496263): ubiquitin-like 1-activating enzyme E1 B [K10685; EC 6.2.1.45]
uba3 (140483837): NEDD8-activating enzyme E1 [K10686; EC 6.2.1.64]
ube2wb (140477456): ubiquitin-conjugating enzyme E2 W [K10688; EC 2.3.2.23, 2.3.2.25]
uba6 (140490709): ubiquitin-activating enzyme E1-like protein 2 [K10699; EC 6.2.1.45]
anapc13 (140494140): anaphase-promoting complex subunit 13 [K12456]
nedd4l (140479686): E3 ubiquitin-protein ligase NEDD4-like [K13305; EC 2.3.2.26]
birc2 (140481678): baculoviral IAP repeat-containing protein 2/3 [K16060]
140463816: baculoviral IAP repeat-containing protein 7/8 [K16061]
pias2 (140480259): E3 SUMO-protein ligase PIAS2 [K16063; EC 2.3.2.-]
140453972: E3 SUMO-protein ligase PIAS3 [K16064; EC 2.3.2.-]
140494516: E3 SUMO-protein ligase PIAS4 [K16065; EC 2.3.2.27]
140480417: ubiquitin-conjugating enzyme E2 E1-like [K20217; EC 2.3.2.23]
anapc15 (140481093): anaphase-promoting complex subunit 15 [K25228]
anapc16 (140484734): anaphase-promoting complex subunit 16 [K25229]
